Organism: Weizmannia acidilactici. Proteins placed by automatic annotation (unreviewed entries).

Sub-pathway: chorismate from D-erythrose 4-phosphate and phosphoenolpyruvate
Step 2 of 7: 3-dehydroquinate synthase (EC 4.2.3.4). Genes: aroB (BpJC7_29060, A0A5J4JHL2)
  7-phospho-2-dehydro-3-deoxy-D-arabino-heptonate = 3-dehydroquinate + phosphate [RHEA:21968]
Step 3 of 7: 3-dehydroquinate dehydratase (EC 4.2.1.10). Genes: aroQ (BpJC7_05180, A0A5J4JF60)
  3-dehydroquinate = 3-dehydroshikimate + H2O [RHEA:21096]
Step 4 of 7: shikimate dehydrogenase (NADP(+)) (EC 1.1.1.25). Genes: aroE (BpJC7_09260, A0A5J4JCD2)
  shikimate + NADP(+) = 3-dehydroshikimate + NADPH + H(+) [RHEA:17737]
Step 5 of 7: shikimate kinase (EC 2.7.1.71). Genes: aroK (BpJC7_27590, A0A5J4J9E6)
  shikimate + ATP = 3-phosphoshikimate + ADP + H(+) [RHEA:13121]
Step 6 of 7: 3-phosphoshikimate 1-carboxyvinyltransferase (EC 2.5.1.19). Genes: aroA_2 (BpJC7_29100, A0A5J4JMK6)
  3-phosphoshikimate + phosphoenolpyruvate = 5-O-(1-carboxyvinyl)-3-phosphoshikimate + phosphate [RHEA:21256]
Step 7 of 7: chorismate synthase (EC 4.2.3.5). Genes: aroC1 (BpJC7_29050, A0A5J4J9X0)
  5-O-(1-carboxyvinyl)-3-phosphoshikimate = chorismate + phosphate [RHEA:21020]

Pathway: chorismate biosynthesis (metabolic intermediate biosynthesis) in Weizmannia acidilactici.
